RNA processing > messenger ribonucleoparticle (mRNP) export > TREX-2 mRNP trafficking complex > component PCID2/Thp1
Brassica oleracea, MapMan bin assignment (PLAZA 5.0)

Identifier: 16.10.2.2
Parent bin: RNA processing > messenger ribonucleoparticle (mRNP) export > TREX-2 mRNP trafficking complex

Genes assigned to this bin (2):
- BolC7t40641H
- BolC5t30662H
